MapMan bin: Protein translocation > endoplasmic reticulum > GET post-translational insertion system > component GET3
Species: Lotus japonicus
Database: MapMan bin assignment (PLAZA 5.0)
Identifier: 23.3.2.1
Parent bin: Protein translocation > endoplasmic reticulum > GET post-translational insertion system

Genes assigned to this bin (1):
- Lj3g0023636
